Organism: Pasteurella multocida sub multocida Pm70, genome GCF_000006825.1 (Gammaproteobacteria); 17 of 23 orthologous groups of one pathway present.

- AroG1, 3-deoxy-D-arabino-heptulosonate 7-phosphate (DAHP) synthase (COG0722; EC 2.5.1.54): PM_RS02920 (WP_005726369.1, 361 aa), PM_RS03435 (WP_005751502.1, 350 aa)
- AroB, 3-dehydroquinate synthetase (COG0337; EC 4.2.3.4): PM_RS06360 (WP_010907081.1, 362 aa)
- AroQ, 3-dehydroquinate dehydratase (COG0757; EC 4.2.1.10): PM_RS05695 (WP_010907014.1, 148 aa)
- AroE, Shikimate 5-dehydrogenase (COG0169; EC 1.1.1.25): PM_RS06600 (WP_010907104.1, 269 aa), PM_RS07400 (WP_010907161.1, 270 aa)
- AroK, Shikimate kinase (COG0703; EC 2.7.1.71): PM_RS06365 (WP_005717623.1, 175 aa)
- AroA, 5-enolpyruvylshikimate-3-phosphate synthase (COG0128; EC 2.5.1.19): PM_RS04315 (WP_010906873.1, 440 aa)
- AroC, Chorismate synthase (COG0082; EC 4.2.3.5): PM_RS01855 (WP_005721535.1, 357 aa)
- PheA, Chorismate mutase (COG1605; EC 5.4.99.5): PM_RS00765 (WP_010906505.1, 387 aa), PM_RS03430 (WP_010906781.1, 374 aa)
- PheA2, Prephenate dehydratase (COG0077; EC 4.2.1.51): PM_RS00765 (WP_010906505.1, 387 aa)
- TyrA, Prephenate dehydrogenase (COG0287; EC 1.3.1.12): PM_RS03430 (WP_010906781.1, 374 aa)
- TrpE, Anthranilate/para-aminobenzoate synthases component I (COG0147): PM_RS03025 (WP_010906738.1, 516 aa), PM_RS07580 (WP_010907177.1, 324 aa)
- PabA, Anthranilate/para-aminobenzoate synthase component II (glutamine amidotransferase) (COG0512): PM_RS03020 (WP_005722092.1, 195 aa), PM_RS07575 (WP_010907176.1, 196 aa)
- TrpD, Anthranilate phosphoribosyltransferase glycosyltransferase domain (COG0547; EC 2.4.2.18): PM_RS03010 (WP_005722087.1, 333 aa)
- TrpF, Phosphoribosylanthranilate isomerase (COG0135; EC 5.3.1.24): PM_RS03005 (WP_010906737.1, 469 aa)
- TrpC, Indole-3-glycerol phosphate synthase (COG0134; EC 4.1.1.48): PM_RS03005 (WP_010906737.1, 469 aa)
- TrpA, Tryptophan synthase alpha chain (COG0159; EC 4.2.1.20): PM_RS02990 (WP_010906735.1, 268 aa)
- TrpB, Tryptophan synthase beta chain (COG0133; EC 4.2.1.20): PM_RS02995 (WP_010906736.1, 402 aa)
Not found in this genome: AroGA (COG2876), AroG2 (COG3200), AroD (COG0710), AroK2 (COG1685), AroH (COG4401), TrpB2 (COG1350)

Pathway or system: Aromatic amino acid biosynthesis.
